Protein ubiquitination in Acanthaster planci

Class: Protein modification. Proteins placed by automatic annotation (unreviewed entries).

Member: non-specific serine/threonine protein kinase (EC 2.7.11.1). Genes: LOC110983674 (A0A8B7YZM4)
  L-seryl-[protein] + ATP = O-phospho-L-seryl-[protein] + ADP + H(+) [RHEA:17989]
  L-threonyl-[protein] + ATP = O-phospho-L-threonyl-[protein] + ADP + H(+) [RHEA:46608]
Member: non-specific serine/threonine protein kinase (EC 2.7.11.1). Genes: LOC110983674 (A0A8B7Z201)
  L-threonyl-[protein] + ATP = O-phospho-L-threonyl-[protein] + ADP + H(+) [RHEA:46608]
  L-seryl-[protein] + ATP = O-phospho-L-seryl-[protein] + ADP + H(+) [RHEA:17989]
Other members. Genes: LOC110973226 (A0A8B7XFN4), LOC110973608 (A0A8B7XJ54), LOC110973984 (A0A8B7XJH5), LOC110973633 (A0A8B7XJZ6), LOC110974302 (A0A8B7XL50), LOC110974730 (A0A8B7XN38), LOC110974755 (A0A8B7XN96), LOC110975424 (A0A8B7XRX9), LOC110975766 (A0A8B7XTP6), LOC110976844 (A0A8B7XZ35), LOC110977448 (A0A8B7Y4P0), LOC110978437 (A0A8B7Y7D7), LOC110978897 (A0A8B7Y9K8), LOC110979060 (A0A8B7YAJ3), LOC110979100 (A0A8B7YAS3), LOC110979341 (A0A8B7YBX4), LOC110979572 (A0A8B7YD63), LOC110979774 (A0A8B7YE38), LOC110979860 (A0A8B7YEJ7), LOC110979958 (A0A8B7YHI7), LOC110980531 (A0A8B7YII9), LOC110980644 (A0A8B7YKR2), LOC110980752 (A0A8B7YL78), LOC110981384 (A0A8B7YQ84), LOC110981525 (A0A8B7YQU4), LOC110982669 (A0A8B7YUI3), LOC110982707 (A0A8B7YUP0), LOC110982573 (A0A8B7YVQ3), LOC110982603 (A0A8B7Z080), LOC110983832 (A0A8B7Z0H3), LOC110982758 (A0A8B7Z100), LOC110984081 (A0A8B7Z1V5), LOC110983727 (A0A8B7Z2B0), LOC110984268 (A0A8B7Z2X7), LOC110984737 (A0A8B7Z5H9), LOC110985514 (A0A8B7Z9D4), LOC110985561 (A0A8B7Z9K2), LOC110985628 (A0A8B7Z9Y3), LOC110985858 (A0A8B7ZBC5), LOC110985431 (A0A8B7ZBD5), LOC110985996 (A0A8B7ZC38), LOC110985735 (A0A8B7ZCH0), LOC110985843 (A0A8B7ZDK4), LOC110986359 (A0A8B7ZDY1), LOC110986390 (A0A8B7ZE22), LOC110986528 (A0A8B7ZGM5), LOC110987091 (A0A8B7ZI19), LOC110987831 (A0A8B7ZP04), LOC110988336 (A0A8B7ZPT6), LOC110988264 (A0A8B7ZQZ6), LOC110989191 (A0A8B7ZU26), LOC110989278 (A0A8B7ZUJ6), LOC110989567 (A0A8B7ZWF5), LOC110989428 (A0A8B7ZXL6), LOC110990036 (A0A8B7ZZI0)
